# Penicillin and cephalosporin biosynthesis - Actibacterium sp. EMB200-NS6
KEGG pathway con00311
Organism: Actibacterium sp. EMB200-NS6 (Prokaryotes > Bacteria > Alphaproteobacteria > Actibacterium)
Derived from the reference map by orthology, which does not show that the pathway is active here.
Only part of this genome's gene assignments is listed here.
Class: Metabolism > Biosynthesis of other secondary metabolites

Reactions:
- Penicillin => 6-Aminopenicillanate. Penicillin + H2O <=> Carboxylate + 6-Aminopenicillanate (R02170, EC 3.5.1.11). Catalysed by penicillin G amidase: TQ29_08880, TQ29_19870.
